Organism: Chromobacterium alticapitis. Proteins placed by automatic annotation (unreviewed entries).

Sub-pathway: CMP-3-deoxy-D-manno-octulosonate from 3-deoxy-D-manno-octulosonate and CTP
Step 1 of 1: 3-deoxy-manno-octulosonate cytidylyltransferase (EC 2.7.7.38). Genes: kdsB (C2I19_21050, A0A2S5DAB0)
  3-deoxy-alpha-D-manno-oct-2-ulosonate + CTP = CMP-3-deoxy-beta-D-manno-octulosonate + diphosphate [RHEA:23448]

Pathway: CMP-3-deoxy-D-manno-octulosonate biosynthesis (nucleotide-sugar biosynthesis) in Chromobacterium alticapitis.
